L-threonine biosynthesis in Erwinia tasmaniensis Et1/99

Class: Amino-acid biosynthesis. Proteins placed by automatic annotation (unreviewed entries).

Sub-pathway: L-threonine from L-aspartate
Step 1 of 5: aspartate kinase (EC 2.7.2.4). Genes: lysC (ETA_31120, B2VKB2)
  L-aspartate + ATP = 4-phospho-L-aspartate + ADP [RHEA:23776]
Step 1 of 5: aspartate kinase (EC 2.7.2.4); homoserine dehydrogenase (EC 1.1.1.3). Genes: thrA (ETA_06980, B2VH19), metL (ETA_01280, B2VI94)
  L-aspartate + ATP = 4-phospho-L-aspartate + ADP [RHEA:23776]
  L-homoserine + NAD(+) = L-aspartate 4-semialdehyde + NADH + H(+) [RHEA:15757]
  L-homoserine + NADP(+) = L-aspartate 4-semialdehyde + NADPH + H(+) [RHEA:15761]
Step 2 of 5: aspartate-semialdehyde dehydrogenase (EC 1.2.1.11). Genes: asd (ETA_32500, B2VJR9)
  L-aspartate 4-semialdehyde + phosphate + NADP(+) = 4-phospho-L-aspartate + NADPH + H(+) [RHEA:24284]
Step 5 of 5: threonine synthase (EC 4.2.3.1). Genes: thrC (ETA_07000, B2VGR0)
  O-phospho-L-homoserine + H2O = L-threonine + phosphate [RHEA:10840]
